LOC_Os01g66270 targets (part 6 of 9)
Oryza sativa Japonica Group, PlantRegMap

Genes with the motif in their promoter, continued:
LOC_Os06g43090, LOC_Os06g43110, LOC_Os06g43120, LOC_Os06g43160, LOC_Os06g43210, LOC_Os06g43240, LOC_Os06g43280, LOC_Os06g43370, LOC_Os06g43430, LOC_Os06g43440, LOC_Os06g43460, LOC_Os06g43540, LOC_Os06g43550, LOC_Os06g43570, LOC_Os06g43580, LOC_Os06g43610, LOC_Os06g43630, LOC_Os06g43670, LOC_Os06g43680, LOC_Os06g43690, LOC_Os06g43720, LOC_Os06g43790, LOC_Os06g43810, LOC_Os06g43820, LOC_Os06g43830,
LOC_Os06g43870, LOC_Os06g43875, LOC_Os06g43890, LOC_Os06g43900, LOC_Os06g44000, LOC_Os06g44040, LOC_Os06g44050, LOC_Os06g44130, LOC_Os06g44150, LOC_Os06g44190, LOC_Os06g44210, LOC_Os06g44220, LOC_Os06g44240, LOC_Os06g44250, LOC_Os06g44380, LOC_Os06g44390, LOC_Os06g44440, LOC_Os06g44460, LOC_Os06g44490, LOC_Os06g44540, LOC_Os06g44550, LOC_Os06g44590, LOC_Os06g44640, LOC_Os06g44650, LOC_Os06g44660,
LOC_Os06g44670, LOC_Os06g44680, LOC_Os06g44700, LOC_Os06g44760, LOC_Os06g44770, LOC_Os06g44800, LOC_Os06g44810, LOC_Os06g44820, LOC_Os06g44830, LOC_Os06g44860, LOC_Os06g44870, LOC_Os06g44880, LOC_Os06g44900, LOC_Os06g44950, LOC_Os06g44970, LOC_Os06g44980, LOC_Os06g45020, LOC_Os06g45040, LOC_Os06g45050, LOC_Os06g45070, LOC_Os06g45170, LOC_Os06g45184, LOC_Os06g45220, LOC_Os06g45240, LOC_Os06g45250,
LOC_Os06g45330, LOC_Os06g45360, LOC_Os06g45370, LOC_Os06g45390, LOC_Os06g45410, LOC_Os06g45490, LOC_Os06g45510, LOC_Os06g45560, LOC_Os06g45570, LOC_Os06g45600, LOC_Os06g45660, LOC_Os06g45670, LOC_Os06g45770, LOC_Os06g45780, LOC_Os06g45800, LOC_Os06g45880, LOC_Os06g45910, LOC_Os06g45930, LOC_Os06g45950, LOC_Os06g45970, LOC_Os06g46000, LOC_Os06g46010, LOC_Os06g46020, LOC_Os06g46100, LOC_Os06g46210,
LOC_Os06g46240, LOC_Os06g46390, LOC_Os06g46400, LOC_Os06g46440, LOC_Os06g46470, LOC_Os06g46540, LOC_Os06g46550, LOC_Os06g46560, LOC_Os06g46570, LOC_Os06g46580, LOC_Os06g46680, LOC_Os06g46700, LOC_Os06g46780, LOC_Os06g46799, LOC_Os06g46830, LOC_Os06g46840, LOC_Os06g46870, LOC_Os06g46880, LOC_Os06g46890, LOC_Os06g46950, LOC_Os06g46960, LOC_Os06g47030, LOC_Os06g47040, LOC_Os06g47060, LOC_Os06g47100,
LOC_Os06g47210, LOC_Os06g47270, LOC_Os06g47290, LOC_Os06g47294, LOC_Os06g47300, LOC_Os06g47320, LOC_Os06g47430, LOC_Os06g47450, LOC_Os06g47550, LOC_Os06g47560, LOC_Os06g47570, LOC_Os06g47590, LOC_Os06g47600, LOC_Os06g47610, LOC_Os06g47630, LOC_Os06g47680, LOC_Os06g47690, LOC_Os06g47780, LOC_Os06g47830, LOC_Os06g47834, LOC_Os06g47840, LOC_Os06g47850, LOC_Os06g47870, LOC_Os06g47880, LOC_Os06g47950,
LOC_Os06g47960, LOC_Os06g48040, LOC_Os06g48070, LOC_Os06g48170, LOC_Os06g48190, LOC_Os06g48200, LOC_Os06g48210, LOC_Os06g48220, LOC_Os06g48230, LOC_Os06g48235, LOC_Os06g48260, LOC_Os06g48270, LOC_Os06g48280, LOC_Os06g48290, LOC_Os06g48350, LOC_Os06g48570, LOC_Os06g48630, LOC_Os06g48660, LOC_Os06g48700, LOC_Os06g48720, LOC_Os06g48750, LOC_Os06g48760, LOC_Os06g48780, LOC_Os06g48790, LOC_Os06g48860,
LOC_Os06g48970, LOC_Os06g49070, LOC_Os06g49090, LOC_Os06g49100, LOC_Os06g49120, LOC_Os06g49140, LOC_Os06g49150, LOC_Os06g49170, LOC_Os06g49185, LOC_Os06g49200, LOC_Os06g49260, LOC_Os06g49270, LOC_Os06g49280, LOC_Os06g49290, LOC_Os06g49310, LOC_Os06g49330, LOC_Os06g49350, LOC_Os06g49360, LOC_Os06g49370, LOC_Os06g49430, LOC_Os06g49490, LOC_Os06g49505, LOC_Os06g49510, LOC_Os06g49530, LOC_Os06g49570,
LOC_Os06g49620, LOC_Os06g49640, LOC_Os06g49650, LOC_Os06g49690, LOC_Os06g49710, LOC_Os06g49730, LOC_Os06g49740, LOC_Os06g49750, LOC_Os06g49780, LOC_Os06g49830, LOC_Os06g49860, LOC_Os06g49870, LOC_Os06g49980, LOC_Os06g50000, LOC_Os06g50010, LOC_Os06g50090, LOC_Os06g50120, LOC_Os06g50170, LOC_Os06g50260, LOC_Os06g50290, LOC_Os06g50350, LOC_Os06g50430, LOC_Os06g50460, LOC_Os06g50480, LOC_Os06g50590,
LOC_Os06g50620, LOC_Os06g50630, LOC_Os06g50650, LOC_Os06g50679, LOC_Os06g50733, LOC_Os06g50760, LOC_Os06g50770, LOC_Os06g50780, LOC_Os06g50789, LOC_Os06g50800, LOC_Os06g50870, LOC_Os06g50880, LOC_Os06g50890, LOC_Os06g50910, LOC_Os06g50960, LOC_Os06g50970, LOC_Os06g51000, LOC_Os06g51120, LOC_Os06g51130, LOC_Os06g51140, LOC_Os06g51180, LOC_Os06g51200, LOC_Os06g51210, LOC_Os06g51240, LOC_Os06g51250,
LOC_Os06g51270, LOC_Os06g51300, LOC_Os06g51330, LOC_Os06g51340, LOC_Os06g51370, LOC_Os06g51400, LOC_Os06g51500, LOC_Os06g51510, LOC_Os06g51530, LOC_Os07g01020, LOC_Os07g01030, LOC_Os07g01070, LOC_Os07g01114, LOC_Os07g01130, LOC_Os07g01170, LOC_Os07g01190, LOC_Os07g01250, LOC_Os07g01260, LOC_Os07g01320, LOC_Os07g01330, LOC_Os07g01350, LOC_Os07g01380, LOC_Os07g01420, LOC_Os07g01570, LOC_Os07g01580,
LOC_Os07g01600, LOC_Os07g01610, LOC_Os07g01620, LOC_Os07g01650, LOC_Os07g01670, LOC_Os07g01690, LOC_Os07g01730, LOC_Os07g01760, LOC_Os07g01850, LOC_Os07g01870, LOC_Os07g01880, LOC_Os07g01910, LOC_Os07g01920, LOC_Os07g01930, LOC_Os07g01950, LOC_Os07g01970, LOC_Os07g01990, LOC_Os07g02040, LOC_Os07g02050, LOC_Os07g02070, LOC_Os07g02080, LOC_Os07g02180, LOC_Os07g02240, LOC_Os07g02250, LOC_Os07g02260,
LOC_Os07g02270, LOC_Os07g02280, LOC_Os07g02290, LOC_Os07g02300, LOC_Os07g02350, LOC_Os07g02370, LOC_Os07g02430, LOC_Os07g02440, LOC_Os07g02470, LOC_Os07g02760, LOC_Os07g02780, LOC_Os07g02840, LOC_Os07g02910, LOC_Os07g02950, LOC_Os07g02960, LOC_Os07g03070, LOC_Os07g03080, LOC_Os07g03110, LOC_Os07g03130, LOC_Os07g03160, LOC_Os07g03190, LOC_Os07g03200, LOC_Os07g03230, LOC_Os07g03250, LOC_Os07g03260,
LOC_Os07g03270, LOC_Os07g03288, LOC_Os07g03328, LOC_Os07g03377, LOC_Os07g03409, LOC_Os07g03418, LOC_Os07g03499, LOC_Os07g03600, LOC_Os07g03610, LOC_Os07g03620, LOC_Os07g03740, LOC_Os07g03760, LOC_Os07g03780, LOC_Os07g03910, LOC_Os07g03980, LOC_Os07g04000, LOC_Os07g04150, LOC_Os07g04200, LOC_Os07g04230, LOC_Os07g04240, LOC_Os07g04260, LOC_Os07g04280, LOC_Os07g04300, LOC_Os07g04310, LOC_Os07g04350,
LOC_Os07g04390, LOC_Os07g04490, LOC_Os07g04500, LOC_Os07g04510, LOC_Os07g04530, LOC_Os07g04540, LOC_Os07g04550, LOC_Os07g04570, LOC_Os07g04580, LOC_Os07g04590, LOC_Os07g04720, LOC_Os07g04730, LOC_Os07g04750, LOC_Os07g04800, LOC_Os07g04830, LOC_Os07g04840, LOC_Os07g04850, LOC_Os07g04860, LOC_Os07g04880, LOC_Os07g04970, LOC_Os07g05020, LOC_Os07g05110, LOC_Os07g05120, LOC_Os07g05145, LOC_Os07g05150,
LOC_Os07g05160, LOC_Os07g05190, LOC_Os07g05230, LOC_Os07g05270, LOC_Os07g05290, LOC_Os07g05310, LOC_Os07g05320, LOC_Os07g05510, LOC_Os07g05520, LOC_Os07g05560, LOC_Os07g05580, LOC_Os07g05650, LOC_Os07g05660, LOC_Os07g05670, LOC_Os07g05680, LOC_Os07g05690, LOC_Os07g05700, LOC_Os07g05710, LOC_Os07g05740, LOC_Os07g05800, LOC_Os07g05900, LOC_Os07g05920, LOC_Os07g05930, LOC_Os07g05960, LOC_Os07g05970,
LOC_Os07g06050, LOC_Os07g06060, LOC_Os07g06080, LOC_Os07g06262, LOC_Os07g06355, LOC_Os07g06410, LOC_Os07g06440, LOC_Os07g06450, LOC_Os07g06460, LOC_Os07g06560, LOC_Os07g06610, LOC_Os07g06700, LOC_Os07g06720, LOC_Os07g06750, LOC_Os07g06760, LOC_Os07g06770, LOC_Os07g06800, LOC_Os07g06890, LOC_Os07g06960, LOC_Os07g06980, LOC_Os07g06990, LOC_Os07g07000, LOC_Os07g07094, LOC_Os07g07140, LOC_Os07g07160,
LOC_Os07g07240, LOC_Os07g07260, LOC_Os07g07310, LOC_Os07g07320, LOC_Os07g07360, LOC_Os07g07370, LOC_Os07g07450, LOC_Os07g07500, LOC_Os07g07520, LOC_Os07g07540, LOC_Os07g07550, LOC_Os07g07580, LOC_Os07g07590, LOC_Os07g07620, LOC_Os07g07630, LOC_Os07g07670, LOC_Os07g07680, LOC_Os07g07709, LOC_Os07g07740, LOC_Os07g07800, LOC_Os07g07820, LOC_Os07g07850, LOC_Os07g07870, LOC_Os07g07890, LOC_Os07g07990,
LOC_Os07g08010, LOC_Os07g08040, LOC_Os07g08050, LOC_Os07g08060, LOC_Os07g08070, LOC_Os07g08140, LOC_Os07g08150, LOC_Os07g08160, LOC_Os07g08170, LOC_Os07g08180, LOC_Os07g08190, LOC_Os07g08230, LOC_Os07g08320, LOC_Os07g08330, LOC_Os07g08340, LOC_Os07g08390, LOC_Os07g08410, LOC_Os07g08430, LOC_Os07g08470, LOC_Os07g08490, LOC_Os07g08510, LOC_Os07g08520, LOC_Os07g08530, LOC_Os07g08540, LOC_Os07g08550,
LOC_Os07g08660, LOC_Os07g08710, LOC_Os07g08780, LOC_Os07g08790, LOC_Os07g08890, LOC_Os07g08910, LOC_Os07g09060, LOC_Os07g09100, LOC_Os07g09120, LOC_Os07g09150, LOC_Os07g09200, LOC_Os07g09320, LOC_Os07g09330, LOC_Os07g09370, LOC_Os07g09430, LOC_Os07g09450, LOC_Os07g09470, LOC_Os07g09480, LOC_Os07g09490, LOC_Os07g09530, LOC_Os07g09590, LOC_Os07g09610, LOC_Os07g09620, LOC_Os07g09630, LOC_Os07g09710,
LOC_Os07g09814, LOC_Os07g09840, LOC_Os07g09914, LOC_Os07g09950, LOC_Os07g09960, LOC_Os07g09970, LOC_Os07g09990, LOC_Os07g10000, LOC_Os07g10050, LOC_Os07g10080, LOC_Os07g10120, LOC_Os07g10130, LOC_Os07g10170, LOC_Os07g10180, LOC_Os07g10250, LOC_Os07g10290, LOC_Os07g10300, LOC_Os07g10340, LOC_Os07g10360, LOC_Os07g10370, LOC_Os07g10380, LOC_Os07g10400, LOC_Os07g10620, LOC_Os07g10640, LOC_Os07g10660,
LOC_Os07g10690, LOC_Os07g10720, LOC_Os07g10810, LOC_Os07g10830, LOC_Os07g10870, LOC_Os07g10900, LOC_Os07g10930, LOC_Os07g10940, LOC_Os07g10950, LOC_Os07g11000, LOC_Os07g11010, LOC_Os07g11030, LOC_Os07g11050, LOC_Os07g11070, LOC_Os07g11100, LOC_Os07g11110, LOC_Os07g11170, LOC_Os07g11280, LOC_Os07g11310, LOC_Os07g11340, LOC_Os07g11440, LOC_Os07g11450, LOC_Os07g11530, LOC_Os07g11560, LOC_Os07g11590,
LOC_Os07g11710, LOC_Os07g11830, LOC_Os07g11980, LOC_Os07g12100, LOC_Os07g12110, LOC_Os07g12160, LOC_Os07g12230, LOC_Os07g12260, LOC_Os07g12270, LOC_Os07g12280, LOC_Os07g12290, LOC_Os07g12320, LOC_Os07g12380, LOC_Os07g12400, LOC_Os07g12430, LOC_Os07g12460, LOC_Os07g12470, LOC_Os07g12510, LOC_Os07g12520, LOC_Os07g12570, LOC_Os07g12590, LOC_Os07g12640, LOC_Os07g12650, LOC_Os07g12660, LOC_Os07g12670,
LOC_Os07g12700, LOC_Os07g12710, LOC_Os07g12720, LOC_Os07g12740, LOC_Os07g12750, LOC_Os07g12760, LOC_Os07g12790, LOC_Os07g12810, LOC_Os07g12880, LOC_Os07g12890, LOC_Os07g12900, LOC_Os07g12910, LOC_Os07g13010, LOC_Os07g13050, LOC_Os07g13100, LOC_Os07g13120, LOC_Os07g13140, LOC_Os07g13180, LOC_Os07g13319, LOC_Os07g13430, LOC_Os07g13460, LOC_Os07g13510, LOC_Os07g13530, LOC_Os07g13570, LOC_Os07g13580,
LOC_Os07g13600, LOC_Os07g13660, LOC_Os07g13700, LOC_Os07g13770, LOC_Os07g13860, LOC_Os07g13870, LOC_Os07g13900, LOC_Os07g13940, LOC_Os07g13980, LOC_Os07g14020, LOC_Os07g14080, LOC_Os07g14090, LOC_Os07g14120, LOC_Os07g14260, LOC_Os07g14290, LOC_Os07g14310, LOC_Os07g14330, LOC_Os07g14350, LOC_Os07g14440, LOC_Os07g14480, LOC_Os07g14530, LOC_Os07g14620, LOC_Os07g14640, LOC_Os07g14660, LOC_Os07g14670,
LOC_Os07g14680, LOC_Os07g14750, LOC_Os07g14770, LOC_Os07g14810, LOC_Os07g14830, LOC_Os07g14840, LOC_Os07g14900, LOC_Os07g14930, LOC_Os07g15040, LOC_Os07g15090, LOC_Os07g15120, LOC_Os07g15190, LOC_Os07g15240, LOC_Os07g15350, LOC_Os07g15390, LOC_Os07g15450, LOC_Os07g15490, LOC_Os07g15530, LOC_Os07g15540, LOC_Os07g15550, LOC_Os07g15560, LOC_Os07g15620, LOC_Os07g15650, LOC_Os07g15660, LOC_Os07g15670,
LOC_Os07g15700, LOC_Os07g15800, LOC_Os07g15860, LOC_Os07g15880, LOC_Os07g15910, LOC_Os07g15990, LOC_Os07g16100, LOC_Os07g16110, LOC_Os07g16120, LOC_Os07g16150, LOC_Os07g16170, LOC_Os07g16180, LOC_Os07g16210, LOC_Os07g16240, LOC_Os07g16280, LOC_Os07g16330, LOC_Os07g16350, LOC_Os07g16380, LOC_Os07g16440, LOC_Os07g16460, LOC_Os07g16490, LOC_Os07g16530, LOC_Os07g16540, LOC_Os07g16590, LOC_Os07g16660,
LOC_Os07g16780, LOC_Os07g16830, LOC_Os07g16840, LOC_Os07g16960, LOC_Os07g16980, LOC_Os07g17060, LOC_Os07g17070, LOC_Os07g17140, LOC_Os07g17320, LOC_Os07g17340, LOC_Os07g17360, LOC_Os07g17460, LOC_Os07g17470, LOC_Os07g17490, LOC_Os07g17510, LOC_Os07g17520, LOC_Os07g17560, LOC_Os07g17580, LOC_Os07g17730, LOC_Os07g17770, LOC_Os07g17900, LOC_Os07g17910, LOC_Os07g17930, LOC_Os07g17950, LOC_Os07g18090,
LOC_Os07g18130, LOC_Os07g18140, LOC_Os07g18180, LOC_Os07g18210, LOC_Os07g18250, LOC_Os07g18290, LOC_Os07g18330, LOC_Os07g18420, LOC_Os07g18480, LOC_Os07g18510, LOC_Os07g18520, LOC_Os07g18540, LOC_Os07g18560, LOC_Os07g18710, LOC_Os07g18790, LOC_Os07g18830, LOC_Os07g18920, LOC_Os07g19020, LOC_Os07g19030, LOC_Os07g19080, LOC_Os07g19110, LOC_Os07g19140, LOC_Os07g19190, LOC_Os07g19290, LOC_Os07g19310,
LOC_Os07g19340, LOC_Os07g19390, LOC_Os07g19400, LOC_Os07g19420, LOC_Os07g19494, LOC_Os07g19530, LOC_Os07g19550, LOC_Os07g20140, LOC_Os07g20160, LOC_Os07g20250, LOC_Os07g20260, LOC_Os07g20310, LOC_Os07g20420, LOC_Os07g20450, LOC_Os07g20544, LOC_Os07g20780, LOC_Os07g20790, LOC_Os07g20830, LOC_Os07g20840, LOC_Os07g20900, LOC_Os07g21990, LOC_Os07g22024, LOC_Os07g22070, LOC_Os07g22210, LOC_Os07g22260,
LOC_Os07g22310, LOC_Os07g22340, LOC_Os07g22360, LOC_Os07g22460, LOC_Os07g22620, LOC_Os07g22830, LOC_Os07g22840, LOC_Os07g22900, LOC_Os07g23130, LOC_Os07g23140, LOC_Os07g23169, LOC_Os07g23190, LOC_Os07g23210, LOC_Os07g23244, LOC_Os07g23390, LOC_Os07g23430, LOC_Os07g23440, LOC_Os07g23460, LOC_Os07g23510, LOC_Os07g23560, LOC_Os07g23590, LOC_Os07g23630, LOC_Os07g23680, LOC_Os07g23730, LOC_Os07g23830,
LOC_Os07g23840, LOC_Os07g23944, LOC_Os07g23970, LOC_Os07g24090, LOC_Os07g24170, LOC_Os07g24230, LOC_Os07g24280, LOC_Os07g24320, LOC_Os07g24370, LOC_Os07g24390, LOC_Os07g24420, LOC_Os07g24460, LOC_Os07g24480, LOC_Os07g24498, LOC_Os07g24540, LOC_Os07g24560, LOC_Os07g24578, LOC_Os07g24630, LOC_Os07g24800, LOC_Os07g24850, LOC_Os07g24870, LOC_Os07g24880, LOC_Os07g24950, LOC_Os07g24970, LOC_Os07g25070,
LOC_Os07g25130, LOC_Os07g25140, LOC_Os07g25210, LOC_Os07g25340, LOC_Os07g25360, LOC_Os07g25370, LOC_Os07g25380, LOC_Os07g25410, LOC_Os07g25420, LOC_Os07g25430, LOC_Os07g25480, LOC_Os07g25490, LOC_Os07g25540, LOC_Os07g25550, LOC_Os07g25560, LOC_Os07g25570, LOC_Os07g25620, LOC_Os07g25660, LOC_Os07g25670, LOC_Os07g25680, LOC_Os07g25690, LOC_Os07g25700, LOC_Os07g25740, LOC_Os07g25770, LOC_Os07g25790,
LOC_Os07g25820, LOC_Os07g25830, LOC_Os07g25980, LOC_Os07g26000, LOC_Os07g26060, LOC_Os07g26140, LOC_Os07g26240, LOC_Os07g26290, LOC_Os07g26310, LOC_Os07g26320, LOC_Os07g26350, LOC_Os07g26370, LOC_Os07g26410, LOC_Os07g26450, LOC_Os07g26540, LOC_Os07g26570, LOC_Os07g26710, LOC_Os07g26720, LOC_Os07g26740, LOC_Os07g26770, LOC_Os07g26780, LOC_Os07g26890, LOC_Os07g26920, LOC_Os07g26950, LOC_Os07g26960,
LOC_Os07g26974, LOC_Os07g26990, LOC_Os07g27000, LOC_Os07g27040, LOC_Os07g27050, LOC_Os07g27100, LOC_Os07g27110, LOC_Os07g27120, LOC_Os07g27140, LOC_Os07g27230, LOC_Os07g27310, LOC_Os07g27340, LOC_Os07g27390, LOC_Os07g27400, LOC_Os07g27410, LOC_Os07g27430, LOC_Os07g27470, LOC_Os07g27540, LOC_Os07g27560, LOC_Os07g27610, LOC_Os07g27620, LOC_Os07g27630, LOC_Os07g27680, LOC_Os07g27710, LOC_Os07g27760,
LOC_Os07g27780, LOC_Os07g27790, LOC_Os07g27930, LOC_Os07g27980, LOC_Os07g28010, LOC_Os07g28030, LOC_Os07g28110, LOC_Os07g28160, LOC_Os07g28190, LOC_Os07g28200, LOC_Os07g28230, LOC_Os07g28280, LOC_Os07g28290, LOC_Os07g28350, LOC_Os07g28360, LOC_Os07g28400, LOC_Os07g28590, LOC_Os07g28690, LOC_Os07g28710, LOC_Os07g28720, LOC_Os07g28730, LOC_Os07g28790, LOC_Os07g28800, LOC_Os07g28810, LOC_Os07g28830,
LOC_Os07g28840, LOC_Os07g28850, LOC_Os07g28860, LOC_Os07g28880, LOC_Os07g28900, LOC_Os07g28910, LOC_Os07g28940, LOC_Os07g28960, LOC_Os07g28990, LOC_Os07g29140, LOC_Os07g29180, LOC_Os07g29190, LOC_Os07g29200, LOC_Os07g29210, LOC_Os07g29220, LOC_Os07g29240, LOC_Os07g29330, LOC_Os07g29420, LOC_Os07g29430, LOC_Os07g29440, LOC_Os07g29450, LOC_Os07g29480, LOC_Os07g29560, LOC_Os07g29570, LOC_Os07g29590,
LOC_Os07g29594, LOC_Os07g29700, LOC_Os07g29710, LOC_Os07g29720, LOC_Os07g29730, LOC_Os07g29740, LOC_Os07g29760, LOC_Os07g29810, LOC_Os07g29880, LOC_Os07g29910, LOC_Os07g29950, LOC_Os07g30010, LOC_Os07g30110, LOC_Os07g30200, LOC_Os07g30220, LOC_Os07g30240, LOC_Os07g30280, LOC_Os07g30360, LOC_Os07g30369, LOC_Os07g30380, LOC_Os07g30450, LOC_Os07g30460, LOC_Os07g30469, LOC_Os07g30480, LOC_Os07g30494,
LOC_Os07g30540, LOC_Os07g30570, LOC_Os07g30620, LOC_Os07g30640, LOC_Os07g30650, LOC_Os07g30750, LOC_Os07g30790, LOC_Os07g30800, LOC_Os07g30810, LOC_Os07g30820, LOC_Os07g30860, LOC_Os07g30890, LOC_Os07g30900, LOC_Os07g30950, LOC_Os07g31000, LOC_Os07g31040, LOC_Os07g31130, LOC_Os07g31270, LOC_Os07g31340, LOC_Os07g31360, LOC_Os07g31400, LOC_Os07g31410, LOC_Os07g31430, LOC_Os07g31440, LOC_Os07g31500,
LOC_Os07g31650, LOC_Os07g31690, LOC_Os07g31710, LOC_Os07g31720, LOC_Os07g31750, LOC_Os07g31790, LOC_Os07g31800, LOC_Os07g31850, LOC_Os07g31900, LOC_Os07g31930, LOC_Os07g31940, LOC_Os07g32120, LOC_Os07g32129, LOC_Os07g32160, LOC_Os07g32350, LOC_Os07g32390, LOC_Os07g32412, LOC_Os07g32420, LOC_Os07g32430, LOC_Os07g32440, LOC_Os07g32470, LOC_Os07g32530, LOC_Os07g32550, LOC_Os07g32590, LOC_Os07g32670,
LOC_Os07g32774, LOC_Os07g32820, LOC_Os07g32830, LOC_Os07g32850, LOC_Os07g32870, LOC_Os07g32890, LOC_Os07g32900, LOC_Os07g32950, LOC_Os07g32960, LOC_Os07g32990, LOC_Os07g33010, LOC_Os07g33050, LOC_Os07g33060, LOC_Os07g33070, LOC_Os07g33080, LOC_Os07g33090, LOC_Os07g33120, LOC_Os07g33170, LOC_Os07g33180, LOC_Os07g33210, LOC_Os07g33220, LOC_Os07g33260, LOC_Os07g33280, LOC_Os07g33290, LOC_Os07g33300,
LOC_Os07g33330, LOC_Os07g33340, LOC_Os07g33380, LOC_Os07g33390, LOC_Os07g33420, LOC_Os07g33520, LOC_Os07g33570, LOC_Os07g33610, LOC_Os07g33630, LOC_Os07g33640, LOC_Os07g33680, LOC_Os07g33690, LOC_Os07g33770, LOC_Os07g33830, LOC_Os07g33954, LOC_Os07g34050, LOC_Os07g34090, LOC_Os07g34120, LOC_Os07g34140, LOC_Os07g34150, LOC_Os07g34230, LOC_Os07g34280, LOC_Os07g34330, LOC_Os07g34360, LOC_Os07g34410,
LOC_Os07g34598, LOC_Os07g34610, LOC_Os07g34630, LOC_Os07g34660, LOC_Os07g34680, LOC_Os07g34730, LOC_Os07g34740, LOC_Os07g34880, LOC_Os07g34910, LOC_Os07g34950, LOC_Os07g35020, LOC_Os07g35090, LOC_Os07g35120, LOC_Os07g35130, LOC_Os07g35160, LOC_Os07g35170, LOC_Os07g35190, LOC_Os07g35220, LOC_Os07g35260, LOC_Os07g35290, LOC_Os07g35300, LOC_Os07g35330, LOC_Os07g35360, LOC_Os07g35390, LOC_Os07g35400,
LOC_Os07g35490, LOC_Os07g35500, LOC_Os07g35550, LOC_Os07g35600, LOC_Os07g35630, LOC_Os07g35660, LOC_Os07g35680, LOC_Os07g35690, LOC_Os07g35700, LOC_Os07g35710, LOC_Os07g35760, LOC_Os07g35820, LOC_Os07g35840, LOC_Os07g35860, LOC_Os07g35870, LOC_Os07g35960, LOC_Os07g35990, LOC_Os07g36000, LOC_Os07g36020, LOC_Os07g36070, LOC_Os07g36090, LOC_Os07g36100, LOC_Os07g36130, LOC_Os07g36150, LOC_Os07g36190,
LOC_Os07g36200, LOC_Os07g36220, LOC_Os07g36250, LOC_Os07g36260, LOC_Os07g36280, LOC_Os07g36290, LOC_Os07g36310, LOC_Os07g36320, LOC_Os07g36390, LOC_Os07g36400, LOC_Os07g36460, LOC_Os07g36465, LOC_Os07g36520, LOC_Os07g36670, LOC_Os07g36680, LOC_Os07g36720, LOC_Os07g36740, LOC_Os07g36750, LOC_Os07g36810, LOC_Os07g36830, LOC_Os07g36840, LOC_Os07g36860, LOC_Os07g36890, LOC_Os07g36910, LOC_Os07g36920,
LOC_Os07g36930, LOC_Os07g36960, LOC_Os07g37020, LOC_Os07g37045, LOC_Os07g37080, LOC_Os07g37156, LOC_Os07g37210, LOC_Os07g37220, LOC_Os07g37240, LOC_Os07g37330, LOC_Os07g37340, LOC_Os07g37370, LOC_Os07g37390, LOC_Os07g37410, LOC_Os07g37420, LOC_Os07g37430, LOC_Os07g37470, LOC_Os07g37490, LOC_Os07g37520, LOC_Os07g37570, LOC_Os07g37640, LOC_Os07g37680, LOC_Os07g37700, LOC_Os07g37760, LOC_Os07g37790,
LOC_Os07g37820, LOC_Os07g37830, LOC_Os07g37840, LOC_Os07g37930, LOC_Os07g37940, LOC_Os07g37960, LOC_Os07g37970, LOC_Os07g38010, LOC_Os07g38090, LOC_Os07g38100, LOC_Os07g38130, LOC_Os07g38150, LOC_Os07g38160, LOC_Os07g38190, LOC_Os07g38200, LOC_Os07g38220, LOC_Os07g38270, LOC_Os07g38290, LOC_Os07g38310, LOC_Os07g38350, LOC_Os07g38360, LOC_Os07g38370, LOC_Os07g38390, LOC_Os07g38540, LOC_Os07g38600,
LOC_Os07g38630, LOC_Os07g38660, LOC_Os07g38664, LOC_Os07g38670, LOC_Os07g38690, LOC_Os07g38710, LOC_Os07g38720, LOC_Os07g38750, LOC_Os07g38760, LOC_Os07g38850, LOC_Os07g38880, LOC_Os07g38900, LOC_Os07g38910, LOC_Os07g38940, LOC_Os07g39000, LOC_Os07g39010, LOC_Os07g39070, LOC_Os07g39080, LOC_Os07g39114, LOC_Os07g39130, LOC_Os07g39260, LOC_Os07g39320, LOC_Os07g39400, LOC_Os07g39430, LOC_Os07g39470,
LOC_Os07g39480, LOC_Os07g39490, LOC_Os07g39500, LOC_Os07g39530, LOC_Os07g39540, LOC_Os07g39550, LOC_Os07g39560, LOC_Os07g39590, LOC_Os07g39630, LOC_Os07g39660, LOC_Os07g39700, LOC_Os07g39720, LOC_Os07g39750, LOC_Os07g39760, LOC_Os07g39790, LOC_Os07g39820, LOC_Os07g39830, LOC_Os07g39840, LOC_Os07g39900, LOC_Os07g39910, LOC_Os07g39950, LOC_Os07g39990, LOC_Os07g40030, LOC_Os07g40100, LOC_Os07g40130,
LOC_Os07g40140, LOC_Os07g40200, LOC_Os07g40320, LOC_Os07g40340, LOC_Os07g40390, LOC_Os07g40404, LOC_Os07g40510, LOC_Os07g40520, LOC_Os07g40530, LOC_Os07g40550, LOC_Os07g40600, LOC_Os07g40610, LOC_Os07g40620, LOC_Os07g40670, LOC_Os07g40700, LOC_Os07g40750, LOC_Os07g40760, LOC_Os07g40790, LOC_Os07g40800, LOC_Os07g40820, LOC_Os07g40840, LOC_Os07g40920, LOC_Os07g40930, LOC_Os07g41014, LOC_Os07g41080,
LOC_Os07g41110, LOC_Os07g41120, LOC_Os07g41140, LOC_Os07g41150, LOC_Os07g41180, LOC_Os07g41190, LOC_Os07g41210, LOC_Os07g41220, LOC_Os07g41260, LOC_Os07g41320, LOC_Os07g41330, LOC_Os07g41360, LOC_Os07g41370, LOC_Os07g41380, LOC_Os07g41420, LOC_Os07g41460, LOC_Os07g41560, LOC_Os07g41564, LOC_Os07g41570, LOC_Os07g41630, LOC_Os07g41660, LOC_Os07g41680, LOC_Os07g41710, LOC_Os07g41730, LOC_Os07g41750,
LOC_Os07g41780, LOC_Os07g41800, LOC_Os07g41830, LOC_Os07g41840, LOC_Os07g41950, LOC_Os07g41970, LOC_Os07g41990, LOC_Os07g42080, LOC_Os07g42104, LOC_Os07g42150, LOC_Os07g42160, LOC_Os07g42170, LOC_Os07g42270, LOC_Os07g42280, LOC_Os07g42300, LOC_Os07g42310, LOC_Os07g42354, LOC_Os07g42380, LOC_Os07g42390, LOC_Os07g42395, LOC_Os07g42400, LOC_Os07g42450, LOC_Os07g42470, LOC_Os07g42500, LOC_Os07g42550,
LOC_Os07g42560, LOC_Os07g42570, LOC_Os07g42580, LOC_Os07g42590, LOC_Os07g42600, LOC_Os07g42610, LOC_Os07g42632, LOC_Os07g42670, LOC_Os07g42714, LOC_Os07g42770, LOC_Os07g42800, LOC_Os07g42820, LOC_Os07g42834, LOC_Os07g42895, LOC_Os07g42950, LOC_Os07g42970, LOC_Os07g42994, LOC_Os07g43010, LOC_Os07g43030, LOC_Os07g43060, LOC_Os07g43080, LOC_Os07g43140, LOC_Os07g43160, LOC_Os07g43180, LOC_Os07g43190,
LOC_Os07g43200, LOC_Os07g43210, LOC_Os07g43220, LOC_Os07g43230, LOC_Os07g43260, LOC_Os07g43270, LOC_Os07g43360, LOC_Os07g43390, LOC_Os07g43440, LOC_Os07g43450, LOC_Os07g43490, LOC_Os07g43500, LOC_Os07g43560, LOC_Os07g43600, LOC_Os07g43610, LOC_Os07g43660, LOC_Os07g43690, LOC_Os07g43750, LOC_Os07g43800, LOC_Os07g43830, LOC_Os07g43850, LOC_Os07g43860, LOC_Os07g43900, LOC_Os07g43925, LOC_Os07g43970,
LOC_Os07g43980, LOC_Os07g44004, LOC_Os07g44050, LOC_Os07g44100, LOC_Os07g44170, LOC_Os07g44190, LOC_Os07g44299, LOC_Os07g44350, LOC_Os07g44360, LOC_Os07g44390, LOC_Os07g44410, LOC_Os07g44470, LOC_Os07g44560, LOC_Os07g44630, LOC_Os07g44640, LOC_Os07g44650, LOC_Os07g44700, LOC_Os07g44730, LOC_Os07g44740, LOC_Os07g44790, LOC_Os07g44820, LOC_Os07g44940, LOC_Os07g44950, LOC_Os07g44990, LOC_Os07g45000,
LOC_Os07g45030, LOC_Os07g45080, LOC_Os07g45100, LOC_Os07g45120, LOC_Os07g45140, LOC_Os07g45160, LOC_Os07g45170, LOC_Os07g45194, LOC_Os07g45250, LOC_Os07g45260, LOC_Os07g45280, LOC_Os07g45290, LOC_Os07g45300, LOC_Os07g45310, LOC_Os07g45320, LOC_Os07g45350, LOC_Os07g45360, LOC_Os07g45439, LOC_Os07g45490, LOC_Os07g45560, LOC_Os07g45720, LOC_Os07g45770, LOC_Os07g45800, LOC_Os07g45810, LOC_Os07g45830,
LOC_Os07g45910, LOC_Os07g45980, LOC_Os07g46000, LOC_Os07g46030, LOC_Os07g46039, LOC_Os07g46080, LOC_Os07g46160, LOC_Os07g46240, LOC_Os07g46250, LOC_Os07g46300, LOC_Os07g46340, LOC_Os07g46350, LOC_Os07g46370, LOC_Os07g46420, LOC_Os07g46440, LOC_Os07g46450, LOC_Os07g46470, LOC_Os07g46480, LOC_Os07g46500, LOC_Os07g46510, LOC_Os07g46520, LOC_Os07g46540, LOC_Os07g46550, LOC_Os07g46580, LOC_Os07g46600,
LOC_Os07g46610, LOC_Os07g46620, LOC_Os07g46680, LOC_Os07g46690, LOC_Os07g46700, LOC_Os07g46720, LOC_Os07g46740, LOC_Os07g46750, LOC_Os07g46760, LOC_Os07g46770, LOC_Os07g46800, LOC_Os07g46890, LOC_Os07g47194, LOC_Os07g47280, LOC_Os07g47290, LOC_Os07g47300, LOC_Os07g47380, LOC_Os07g47410, LOC_Os07g47420, LOC_Os07g47470, LOC_Os07g47520, LOC_Os07g47560, LOC_Os07g47570, LOC_Os07g47580, LOC_Os07g47670,
LOC_Os07g47720, LOC_Os07g47780, LOC_Os07g47790, LOC_Os07g47900, LOC_Os07g48000, LOC_Os07g48070, LOC_Os07g48190, LOC_Os07g48210, LOC_Os07g48300, LOC_Os07g48320, LOC_Os07g48330, LOC_Os07g48350, LOC_Os07g48360, LOC_Os07g48420, LOC_Os07g48480, LOC_Os07g48570, LOC_Os07g48610, LOC_Os07g48690, LOC_Os07g48710, LOC_Os07g48790, LOC_Os07g48820, LOC_Os07g48840, LOC_Os07g48850, LOC_Os07g48880, LOC_Os07g48890,
LOC_Os07g48910, LOC_Os07g48920, LOC_Os07g48930, LOC_Os07g49020, LOC_Os07g49070, LOC_Os07g49130, LOC_Os07g49150, LOC_Os07g49160, LOC_Os07g49180, LOC_Os07g49220, LOC_Os07g49230, LOC_Os07g49250, LOC_Os07g49260, LOC_Os07g49290, LOC_Os07g49300, LOC_Os07g49410, LOC_Os07g49430, LOC_Os07g49460, LOC_Os07g49530, LOC_Os08g01130, LOC_Os08g01200, LOC_Os08g01210, LOC_Os08g01230, LOC_Os08g01280, LOC_Os08g01320,
LOC_Os08g01440, LOC_Os08g01460, LOC_Os08g01540, LOC_Os08g01600, LOC_Os08g01610, LOC_Os08g01630, LOC_Os08g01650, LOC_Os08g01660, LOC_Os08g01770, LOC_Os08g01840, LOC_Os08g01859, LOC_Os08g01870, LOC_Os08g01900, LOC_Os08g01980, LOC_Os08g02030, LOC_Os08g02080, LOC_Os08g02130, LOC_Os08g02140, LOC_Os08g02150, LOC_Os08g02190, LOC_Os08g02240, LOC_Os08g02260, LOC_Os08g02340, LOC_Os08g02354, LOC_Os08g02370,
LOC_Os08g02390, LOC_Os08g02400, LOC_Os08g02410, LOC_Os08g02470, LOC_Os08g02530, LOC_Os08g02540, LOC_Os08g02560, LOC_Os08g02570, LOC_Os08g02590, LOC_Os08g02600, LOC_Os08g02610, LOC_Os08g02640, LOC_Os08g02670, LOC_Os08g02680, LOC_Os08g02690, LOC_Os08g02750, LOC_Os08g02800, LOC_Os08g02840, LOC_Os08g02850, LOC_Os08g02900, LOC_Os08g02904, LOC_Os08g02980, LOC_Os08g02990, LOC_Os08g03002, LOC_Os08g03120,
LOC_Os08g03170, LOC_Os08g03180, LOC_Os08g03390, LOC_Os08g03410, LOC_Os08g03420, LOC_Os08g03430, LOC_Os08g03450, LOC_Os08g03460, LOC_Os08g03510, LOC_Os08g03520, LOC_Os08g03530, LOC_Os08g03540, LOC_Os08g03550, LOC_Os08g03579, LOC_Os08g03590, LOC_Os08g03710, LOC_Os08g03760, LOC_Os08g03780, LOC_Os08g03790, LOC_Os08g03800, LOC_Os08g03810, LOC_Os08g03820, LOC_Os08g03830, LOC_Os08g03860, LOC_Os08g03910,
LOC_Os08g03970, LOC_Os08g03990, LOC_Os08g04010, LOC_Os08g04040, LOC_Os08g04110, LOC_Os08g04150, LOC_Os08g04170, LOC_Os08g04280, LOC_Os08g04360, LOC_Os08g04440, LOC_Os08g04490, LOC_Os08g04580, LOC_Os08g04610, LOC_Os08g04620, LOC_Os08g04670, LOC_Os08g04700, LOC_Os08g04720, LOC_Os08g04770, LOC_Os08g04800, LOC_Os08g04810, LOC_Os08g04830, LOC_Os08g04850, LOC_Os08g04870, LOC_Os08g04920, LOC_Os08g04939,
LOC_Os08g04990, LOC_Os08g05010, LOC_Os08g05020, LOC_Os08g05040, LOC_Os08g05070, LOC_Os08g05100, LOC_Os08g05140, LOC_Os08g05160, LOC_Os08g05170, LOC_Os08g05260, LOC_Os08g05270, LOC_Os08g05280, LOC_Os08g05290, LOC_Os08g05330, LOC_Os08g05430, LOC_Os08g05460, LOC_Os08g05470, LOC_Os08g05480, LOC_Os08g05490, LOC_Os08g05530, LOC_Os08g05540, LOC_Os08g05550, LOC_Os08g05560, LOC_Os08g05610, LOC_Os08g05660,
LOC_Os08g05770, LOC_Os08g05780, LOC_Os08g05790, LOC_Os08g05810, LOC_Os08g05820, LOC_Os08g05880, LOC_Os08g05900, LOC_Os08g05910, LOC_Os08g05950, LOC_Os08g05990, LOC_Os08g06040, LOC_Os08g06070, LOC_Os08g06130, LOC_Os08g06150, LOC_Os08g06160, LOC_Os08g06200, LOC_Os08g06220, LOC_Os08g06240, LOC_Os08g06260, LOC_Os08g06270, LOC_Os08g06330, LOC_Os08g06344, LOC_Os08g06360, LOC_Os08g06460, LOC_Os08g06474
